Iron-sulfur cluster biosynthesis in Linnemannia elongata AG-77

Class: Cofactor biosynthesis. Proteins placed by automatic annotation (unreviewed entries).

Other members. Genes: K457DRAFT_141224 (A0A197JM28)
